One subsystem of EMBL GEMs Curtobacterium pusillum AA3, a genome-scale metabolic model of Curtobacterium pusillum AA3: 8 reactions and 6 genes.
The model file names no subsystems; reactions are grouped by the subsystem or pathway that their identifiers have in BiGG, VMH, KEGG or MetaCyc, so a group may be only a fragment of its pathway.

1. 4 hydroxyphenylacetate 3 monooxygenase FADH2, EC 1.14.14.9
   FADH2 + O2 + 4-Hydroxyphenylacetate => FAD + H2O + 3-4-Dihydroxyphenylacetate  (cytosol)
   Genes: WP_079238806.1

2. 3 4 dihydroxyphenylacetate 2 3 dioxygenase, EC 1.13.11.15
   O2 + 3-4-Dihydroxyphenylacetate => H+ + 2-Hydroxy-5-carboxymethylmuconate-Semialdehyde  (cytosol)

3. 4 carboxy 2 hydroxymuconate 6 semialdehyde dehydrogenase, EC 1.2.1.60
   H2O + NAD+ + 2-Hydroxy-5-carboxymethylmuconate-Semialdehyde => 2 H+ + NADH + 5-Carboxymethyl-2-hydroxymuconate  (cytosol)
   Genes: WP_079239088.1

4. 5 carboxymethyl 2 hydroxymuconate delta isomerase, EC 5.3.3.10
   5-Carboxymethyl-2-hydroxymuconate => 5-Carboxy-2-oxohept-3-enedioate  (cytosol)

5. 5 carboxy 2 oxohept 3 enedioate decarboxylation
   H+ + 5-Carboxy-2-oxohept-3-enedioate => CO2 + 2-Hydroxyhepta-2-4-dienedioate  (cytosol)
   Genes: WP_079236381.1

6. 2hh24dd hydratase
   H2O + 2-Hydroxyhepta-2-4-dienedioate => 4-Hydroxy-2-ketopimelate  (cytosol)
   Genes: WP_079237832.1

7. 4h2kpi Lyase, EC 4.1.2.52
   4-Hydroxy-2-ketopimelate => Pyruvate + Succinic semialdehyde  (cytosol)
   Genes: WP_079237834.1

8. 4 hydroxyphenylacetate 3 monooxygenase nadh, EC 1.14.14.9
   H+ + NADH + O2 + 4-Hydroxyphenylacetate => H2O + NAD+ + 3-4-Dihydroxyphenylacetate  (cytosol)
   Genes: WP_079236629.1 or WP_079238806.1

Subsystem: 4 hydroxyphenylacetate catabolism